Biotin biosynthesis in Mesohalobacter halotolerans

Class: Cofactor biosynthesis. Proteins placed by automatic annotation (unreviewed entries).

Sub-pathway: 7,8-diaminononanoate from 8-amino-7-oxononanoate (SAM route)
Step 1 of 1: adenosylmethionine--8-amino-7-oxononanoate transaminase (EC 2.6.1.62). Genes: bioA (FCN74_10350, A0A4U5TP26)
  (8S)-8-amino-7-oxononanoate + S-adenosyl-L-methionine = S-adenosyl-4-methylsulfanyl-2-oxobutanoate + (7R,8S)-7,8-diammoniononanoate [RHEA:16861]

Sub-pathway: biotin from 7,8-diaminononanoate
Step 1 of 2: dethiobiotin synthase (EC 6.3.3.3). Genes: bioD (FCN74_03775, A0A4V6AP71)
  (7R,8S)-7,8-diammoniononanoate + CO2 + ATP = (4R,5S)-dethiobiotin + ADP + phosphate + 3 H(+) [RHEA:15805]
Step 2 of 2: biotin synthase (EC 2.8.1.6). Genes: bioB (FCN74_02520, A0A4U5TTD5)
  (4R,5S)-dethiobiotin + (sulfur carrier)-SH + 2 reduced [2Fe-2S]-[ferredoxin] + 2 S-adenosyl-L-methionine = (sulfur carrier)-H + biotin + 2 5'-deoxyadenosine + 2 L-methionine + 2 oxidized [2Fe-2S]-[ferredoxin] [RHEA:22060]
